Pathway: C5-Branched dibasic acid metabolism - Pseudoalteromonas tetraodonis
KEGG pathway ptd00660
Organism: Pseudoalteromonas tetraodonis (Prokaryotes > Bacteria > other Gammaproteobacteria > Pseudoalteromonas)
Derived from the reference map by orthology, which does not show that the pathway is active here.
Class: Metabolism > Carbohydrate metabolism

Isoleucine biosynthesis, pyruvate => 2-oxobutanoate (module M00535, partly present)
(1) Pyruvate => (R)-2-Methylmalate. Reaction R07399. No gene is listed for this step.
(2) (R)-2-Methylmalate <=> 2-Methylmaleate. (R)-2-Methylmalate <=> 2-Methylmaleate + H2O (R03896, EC 4.2.1.35). Catalysed by 3-isopropylmalate/(R)-2-methylmalate dehydratase large subunit: leuC (PTET_a3368); 3-isopropylmalate/(R)-2-methylmalate dehydratase small subunit: leuD (PTET_a3367).
(3) 2-Methylmaleate <=> D-erythro-3-Methylmalate. 2-Methylmaleate + H2O <=> D-erythro-3-Methylmalate (R03898, EC 4.2.1.35). Catalysed by 3-isopropylmalate/(R)-2-methylmalate dehydratase large subunit: leuC; 3-isopropylmalate/(R)-2-methylmalate dehydratase small subunit: leuD.
(4) D-erythro-3-Methylmalate <=> 2-Oxobutanoate. 2-Oxobutanoate + CO2 + NADH + H+ <=> D-erythro-3-Methylmalate + NAD+ (R00994, EC 1.1.1.85). Catalysed by 3-isopropylmalate dehydrogenase: leuB (PTET_a3369).

Further reactions
- Pyruvate => (S)-2-Acetolactate. (S)-2-Acetolactate + CO2 <=> 2 Pyruvate (R00226, EC 2.2.1.6). Catalysed by acetolactate synthase I/II/III large subunit: ilvB (PTET_a0264), ilvB (PTET_b0671); acetolactate synthase I/III small subunit: ilvH (PTET_b0670); acetolactate synthase II small subunit: ilvM (PTET_a0265).
- Itaconate <=> Itaconyl-CoA. ATP + Itaconate + CoA <=> ADP + Orthophosphate + Itaconyl-CoA (R02404, EC 6.2.1.5). Catalysed by succinyl-CoA synthetase alpha subunit: sucD (PTET_a1867); succinyl-CoA synthetase beta subunit: sucC (PTET_a1868).
